Organism: Medicago truncatula
Source: MapMan bin assignment (PLAZA 5.0)

Genes assigned to this bin (1):
- Medtr5g013910

MapMan bin: Carbohydrate metabolism > mannose metabolism > phosphosugar phosphatase
Identifier: 3.6.4
Parent bin: Carbohydrate metabolism > mannose metabolism
